LPS core biosynthesis in Methylobacterium pseudosasicola

Class: Bacterial outer membrane biogenesis. Proteins placed by automatic annotation (unreviewed entries).

Member: lipid IVA 3-deoxy-D-manno-octulosonic acid transferase (EC 2.4.99.12). Genes: SAMN05192568_100690 (A0A1I4IET0)
  lipid IVA (E. coli) + CMP-3-deoxy-beta-D-manno-octulosonate = alpha-Kdo-(2->6)-lipid IVA (E. coli) + CMP + H(+) [RHEA:28066]
